CTP biosynthesis via de novo pathway in Pseudo-nitzschia multistriata

Class: Pyrimidine metabolism. Proteins placed by automatic annotation (unreviewed entries).

Sub-pathway: CTP from UDP
Step 2 of 2: CTP synthase (glutamine hydrolyzing) (EC 6.3.4.2). Genes: PSNMU_V1.4_AUG-EV-PASAV3_0076790 (A0A448ZFF9), PSNMU_V1.4_AUG-EV-PASAV3_0103860 (A0A448ZMX4)
  UTP + L-glutamine + ATP + H2O = CTP + L-glutamate + ADP + phosphate + 2 H(+) [RHEA:26426]
